Organism: Duffyella gerundensis. Proteins placed by automatic annotation (unreviewed entries).

Sub-pathway: 7,8-diaminononanoate from 8-amino-7-oxononanoate (SAM route)
Step 1 of 1: adenosylmethionine--8-amino-7-oxononanoate transaminase (EC 2.6.1.62). Genes: bioA (EM595_1154, A0A0U5E859)
  (8S)-8-amino-7-oxononanoate + S-adenosyl-L-methionine = S-adenosyl-4-methylsulfanyl-2-oxobutanoate + (7R,8S)-7,8-diammoniononanoate [RHEA:16861]

Sub-pathway: biotin from 7,8-diaminononanoate
Step 1 of 2: dethiobiotin synthase (EC 6.3.3.3). Genes: bioD2 (EM595_1747, A0A0U5E9Z1), bioD (EM595_1158, A0A0U5GJR7)
  (7R,8S)-7,8-diammoniononanoate + CO2 + ATP = (4R,5S)-dethiobiotin + ADP + phosphate + 3 H(+) [RHEA:15805]
Step 2 of 2: biotin synthase (EC 2.8.1.6). Genes: bioB (EM595_1155, A0A0U5KZ74)
  (4R,5S)-dethiobiotin + (sulfur carrier)-SH + 2 reduced [2Fe-2S]-[ferredoxin] + 2 S-adenosyl-L-methionine = (sulfur carrier)-H + biotin + 2 5'-deoxyadenosine + 2 L-methionine + 2 oxidized [2Fe-2S]-[ferredoxin] [RHEA:22060]

Not placed at a step:
Member: enoyl-[acyl-carrier-protein] reductase (NADH) (EC 1.3.1.9). Genes: fabI (EM595_1917, A0A0U5L6Q7)
  a 2,3-saturated acyl-[ACP] + NAD(+) = a (2E)-enoyl-[ACP] + NADH + H(+) [RHEA:10240]
Member: malonyl-[acyl-carrier protein] O-methyltransferase (EC 2.1.1.197). Genes: bioC (EM595_1157, A0A0U5L2H8)
  malonyl-[ACP] + S-adenosyl-L-methionine = malonyl-[ACP] methyl ester + S-adenosyl-L-homocysteine [RHEA:17105]
Member: 8-amino-7-oxononanoate synthase (EC 2.3.1.47). Genes: bioF (EM595_1156, A0A0U5L0M1)
  6-carboxyhexanoyl-[ACP] + L-alanine + H(+) = (8S)-8-amino-7-oxononanoate + holo-[ACP] + CO2 [RHEA:42288]
Member: pimeloyl-[acyl-carrier protein] methyl ester esterase (EC 3.1.1.85). Genes: bioH (EM595_0307, A0A0U5L081)
  6-carboxyhexanoyl-[ACP] methyl ester + H2O = 6-carboxyhexanoyl-[ACP] + methanol + H(+) [RHEA:42700]

Pathway: biotin biosynthesis (cofactor biosynthesis) in Duffyella gerundensis.
